Pathway: Tryptophan metabolism - Kocuria marina subsp. indica
KEGG pathway kii00380
Organism: Kocuria marina subsp. indica (Prokaryotes > Bacteria > Actinomycetota > Kocuria)
Derived from the reference map by orthology, which does not show that the pathway is active here.
Only part of this genome's gene assignments is listed here.
Class: Metabolism > Amino acid metabolism

[Reactions]
- 3-Hydroxyanthranilate => Cinnavalininate. 2 3-Hydroxyanthranilate + 4 Oxygen <=> Cinnavalininate + 2 Superoxide + 2 Hydrogen peroxide + 2 H+ (R02670, EC 1.11.1.6). Catalysed by catalase: KocCE7_02655, KocCE7_12225.
- (Indol-3-yl)acetamide => Indole-3-acetate. (Indol-3-yl)acetamide + H2O <=> Indole-3-acetate + Ammonia (R03096, EC 3.5.1.4). Catalysed by amidase: KocCE7_10495.
- 2-Oxoadipate => Glutaryl-CoA. 2-Oxoadipate + CoA + NAD+ <=> Glutaryl-CoA + CO2 + NADH + H+ (R01933, EC 1.2.1.-). Catalysed by dihydrolipoyl dehydrogenase: lpdA (KocCE7_07565).
- Glutaryl-CoA => Crotonoyl-CoA. Glutaryl-CoA + Electron-transferring flavoprotein <=> Crotonoyl-CoA + Reduced electron-transferring flavoprotein + CO2 (R02488, EC 1.3.8.6). Catalysed by glutaryl-CoA dehydrogenase: KocCE7_00315, KocCE7_02560, KocCE7_08935, KocCE7_11385.
- Crotonoyl-CoA => (S)-3-Hydroxybutanoyl-CoA. (S)-3-Hydroxybutanoyl-CoA <=> Crotonoyl-CoA + H2O (R03026, EC 4.2.1.17). Catalysed by enoyl-CoA hydratase: KocCE7_00710.
- Acetoacetyl-CoA => Acetyl-CoA. 2 Acetyl-CoA <=> CoA + Acetoacetyl-CoA (R00238, EC 2.3.1.9). Catalysed by acetyl-CoA C-acetyltransferase: KocCE7_01050, KocCE7_09040.
